A KEGG organism pathway
Organism: Perca flavescens (yellow perch) (Eukaryotes > Animals > Fishes > other Teleostei)
The steps and any description are KEGG's general ones. This genome's genes are matched to them by orthology.

[Genes]
* dag1 (114553930): dystroglycan 1 [K06265]
* 114559384: dystroglycan 1 [K06265]
* tfr1b (114549294): transferrin receptor protein 1-like [K06503]
* tfr1a (114565829): transferrin receptor protein 1 [K06503]
* lamp1a (114550858): lysosome-associated membrane glycoprotein 1 [K06528]
* lamp2 (114562636): lysosome-associated membrane glycoprotein 2 isoform X1 [K06528]
* lamp1b (114564566): lysosome-associated membrane glycoprotein 1-like [K06528]
* nrp2a (114550878): neuropilin-2 isoform X1 [K06819]
* 114563849: neuropilin-2-like isoform X1 [K06819]
* myh9 (114570098): myosin-9 isoform X1 [K10352]
* pcdh7b (114545720): protocadherin-7 isoform X1 [K16498]
* pcdh20 (114546978): protocadherin-20 [K16498]
* pcdh9 (114553905): protocadherin-9 [K16498]
* pcdh20l (114562438): protocadherin-20-like [K16498]
* pcdh11 (114562752): protocadherin-11 X-linked-like [K16498]
* 114563081: protocadherin-1-like isoform X1 [K16498]
* pcdh1a (114567122): protocadherin-1-like isoform X1 [K16498]
* pcdh7a (114572639): protocadherin-7-like [K16498]

Name of this pathway: Virion - Lassa virus and SFTS virus - Perca flavescens (yellow perch)
KEGG pathway pflv03273
Class: Genetic Information Processing > Information processing in viruses
